EMBL GEMs Tessaracoccus flavus RP1T: Pyruvate metabolism
Organism: Tessaracoccus flavus RP1T
11 reactions and 10 genes.
The model file names no subsystems; reactions are grouped by the subsystem or pathway that their identifiers have in BiGG, VMH, KEGG or MetaCyc, so a group may be only a fragment of its pathway.

reaction | equation | compartment | EC | gene rule | PMID
ACKr: Acetate kinase | Acetate + ATP <-> Acetyl phosphate + ADP | cytosol | 2.7.2.15 | WP_077344059.1 | -
PTAr: Phosphotransacetylase | Acetyl-CoA + Phosphate <-> Acetyl phosphate + CoA | cytosol | 2.3.1.8 | WP_077344060.1 | -
ALR3: Aldose reductase (acetol) | Acetol + H+ + NADPH -> (S)-Propane-1,2-diol + NADP+ | cytosol | - | - | -
LALDO: D-Lactaldehyde NAD+ oxidoreductase (glutathione-formylating) | Reduced glutathione + D-Lactaldehyde + NAD+ <-> H+ + (R)-S-Lactoylglutathione + NADH | cytosol | - | WP_077340590.1 or WP_077340610.1 | -
OAADC: Oxaloacetate decarboxylase | H+ + Oxaloacetate -> CO2 + Pyruvate | cytosol | 4.1.1.3 | WP_077343275.1 | -
PFL: Pyruvate formate lyase | CoA + Pyruvate -> Acetyl-CoA + Formate | cytosol | 2.3.1.54 | WP_077340468.1 or (WP_077340468.1 and WP_077344179.1) | -
SUCOAACTr: Succinyl-CoA:acetate CoA transferase | Acetate + Succinyl-CoA <-> Acetyl-CoA + Succinate | cytosol | 2.8.3.18 | WP_077339597.1 | -
POR5: Pyruvate synthase | CoA + 2 Flavodoxin semi oxidized + Pyruvate -> Acetyl-CoA + CO2 + 2 Flavodoxin reduced + H+ | cytosol | - | WP_077344311.1 | -
PYRDC: Pyruvate decarboxylase | H+ + Pyruvate -> Acetaldehyde + CO2 | cytosol | 4.1.1.1 | WP_077340610.1 | -
ALCD2ir: Alcohol dehydrogenase  reverse rxn  acetaldehyde   ethanol | Acetaldehyde + H+ + NADH -> Ethanol + NAD+ | cytosol | 1.1.1.71 | WP_077340610.1 or WP_077343267.1 | -
ALCD2x: Alcohol dehydrogenase (ethanol) | Ethanol + NAD+ <-> Acetaldehyde + H+ + NADH | cytosol | 1.1.1.71 | WP_077340610.1 or WP_077343267.1 | -

Genes: WP_077344059.1, WP_077340610.1, WP_077343267.1, WP_077340590.1, WP_077343275.1, WP_077340468.1, WP_077344179.1, WP_077344311.1, WP_077344060.1, WP_077339597.1